# Purine metabolism - Methylocella tundrae
KEGG pathway mtun00230
Organism: Methylocella tundrae (Prokaryotes > Bacteria > Alphaproteobacteria > Methylocella)
Projected from a reference pathway through KEGG orthologs, so not all of it need apply to this organism.
Class: Metabolism > Nucleotide metabolism

[De novo purine biosynthesis, PRPP + glutamine => IMP (module M00048, complete in this genome)]
1. 5-Phospho-alpha-D-ribose 1-diphosphate + L-Glutamine => 5-Phosphoribosylamine. 5-Phosphoribosylamine + Diphosphate + L-Glutamate <=> L-Glutamine + 5-Phospho-alpha-D-ribose 1-diphosphate + H2O (R01072, EC 2.4.2.14). Catalysed by amidophosphoribosyltransferase: purF (MTUNDRAET4_0849).
2. 5-Phosphoribosylamine => 5'-Phosphoribosylglycinamide. ATP + 5-Phosphoribosylamine + Glycine <=> ADP + Orthophosphate + 5'-Phosphoribosylglycinamide (R04144, EC 6.3.4.13). Catalysed by phosphoribosylamine---glycine ligase: purD (MTUNDRAET4_3966).
3. 5'-Phosphoribosylglycinamide => 5'-Phosphoribosyl-N-formylglycinamide. 10-Formyltetrahydrofolate + 5'-Phosphoribosylglycinamide <=> Tetrahydrofolate + 5'-Phosphoribosyl-N-formylglycinamide (R04325, EC 2.1.2.2). Catalysed by phosphoribosylglycinamide formyltransferase 1: purN (MTUNDRAET4_0980).
4. 5'-Phosphoribosyl-N-formylglycinamide => 2-(Formamido)-N1-(5'-phosphoribosyl)acetamidine. ATP + 5'-Phosphoribosyl-N-formylglycinamide + L-Glutamine + H2O <=> ADP + Orthophosphate + 2-(Formamido)-N1-(5'-phosphoribosyl)acetamidine + L-Glutamate (R04463, EC 6.3.5.3). Catalysed by phosphoribosylformylglycinamidine synthase subunit PurS: purS (MTUNDRAET4_0617); phosphoribosylformylglycinamidine synthase subunit PurQ / glutaminase: purQ (MTUNDRAET4_0615); phosphoribosylformylglycinamidine synthase subunit PurL: purL (MTUNDRAET4_0614).
5. 2-(Formamido)-N1-(5'-phosphoribosyl)acetamidine => Aminoimidazole ribotide. ATP + 2-(Formamido)-N1-(5'-phosphoribosyl)acetamidine <=> ADP + Orthophosphate + Aminoimidazole ribotide (R04208, EC 6.3.3.1). Catalysed by phosphoribosylformylglycinamidine cyclo-ligase: purM (MTUNDRAET4_0981).
6. Aminoimidazole ribotide => 5-Carboxyamino-1-(5-phospho-D-ribosyl)imidazole. ATP + Aminoimidazole ribotide + HCO3- <=> ADP + Orthophosphate + 5-Carboxyamino-1-(5-phospho-D-ribosyl)imidazole (R07404, EC 6.3.4.18). Catalysed by 5-(carboxyamino)imidazole ribonucleotide synthase: purK (MTUNDRAET4_2594).
7. 5-Carboxyamino-1-(5-phospho-D-ribosyl)imidazole <=> 1-(5-Phospho-D-ribosyl)-5-amino-4-imidazolecarboxylate (R07405, EC 5.4.99.18). Catalysed by 5-(carboxyamino)imidazole ribonucleotide mutase: MTUNDRAET4_2595.
8. 1-(5-Phospho-D-ribosyl)-5-amino-4-imidazolecarboxylate <=> 1-(5'-Phosphoribosyl)-5-amino-4-(N-succinocarboxamide)-imidazole. ATP + 1-(5-Phospho-D-ribosyl)-5-amino-4-imidazolecarboxylate + L-Aspartate <=> ADP + Orthophosphate + 1-(5'-Phosphoribosyl)-5-amino-4-(N-succinocarboxamide)-imidazole (R04591, EC 6.3.2.6). Catalysed by phosphoribosylaminoimidazole-succinocarboxamide synthase: purC (MTUNDRAET4_3342), purC (MTUNDRAET4_0618).
9. 1-(5'-Phosphoribosyl)-5-amino-4-(N-succinocarboxamide)-imidazole <=> 1-(5'-Phosphoribosyl)-5-amino-4-imidazolecarboxamide. 1-(5'-Phosphoribosyl)-5-amino-4-(N-succinocarboxamide)-imidazole <=> Fumarate + 1-(5'-Phosphoribosyl)-5-amino-4-imidazolecarboxamide (R04559, EC 4.3.2.2). Catalysed by adenylosuccinate lyase: purB (MTUNDRAET4_0729).
10. 1-(5'-Phosphoribosyl)-5-amino-4-imidazolecarboxamide => 1-(5'-Phosphoribosyl)-5-formamido-4-imidazolecarboxamide. 10-Formyltetrahydrofolate + 1-(5'-Phosphoribosyl)-5-amino-4-imidazolecarboxamide <=> Tetrahydrofolate + 1-(5'-Phosphoribosyl)-5-formamido-4-imidazolecarboxamide (R04560, EC 2.1.2.3). Catalysed by phosphoribosylaminoimidazolecarboxamide formyltransferase / IMP cyclohydrolase: purH (MTUNDRAET4_3579).
11. 1-(5'-Phosphoribosyl)-5-formamido-4-imidazolecarboxamide <=> IMP. IMP + H2O <=> 1-(5'-Phosphoribosyl)-5-formamido-4-imidazolecarboxamide (R01127, EC 3.5.4.10). Catalysed by phosphoribosylaminoimidazolecarboxamide formyltransferase / IMP cyclohydrolase: purH.

[Adenine ribonucleotide degradation, AMP => Urate (module M00958, complete in this genome)]
1. AMP => IMP. Reaction R00181. No gene is listed for this step.
2. IMP => Inosine. IMP + H2O <=> Inosine + Orthophosphate (R01126, EC 3.1.3.5). Catalysed by 5'/3'-nucleotidase: surE (MTUNDRAET4_4003).
3. From the substrate of step 1: AMP => Adenosine. AMP + H2O <=> Adenosine + Orthophosphate (R00183, EC 3.1.3.5). Catalysed by 5'/3'-nucleotidase: surE.
4. Adenosine => Inosine. Adenosine + H2O <=> Inosine + Ammonia (R01560, EC 3.5.4.4). Catalysed by purine-nucleoside/S-methyl-5'-thioadenosine phosphorylase / adenosine deaminase: MTUNDRAET4_0679.
5. Inosine <=> Hypoxanthine. Inosine + Orthophosphate <=> Hypoxanthine + alpha-D-Ribose 1-phosphate (R01863, EC 2.4.2.1). Catalysed by purine-nucleoside/S-methyl-5'-thioadenosine phosphorylase / adenosine deaminase: MTUNDRAET4_0679.
6. Hypoxanthine => Xanthine. Hypoxanthine + NAD+ + H2O <=> Xanthine + NADH + H+ (R01768, EC 1.17.1.4). Catalysed by xanthine dehydrogenase YagR molybdenum-binding subunit: MTUNDRAET4_1544; xanthine dehydrogenase YagS FAD-binding subunit: yagS (MTUNDRAET4_1543); xanthine dehydrogenase YagT iron-sulfur-binding subunit: MTUNDRAET4_1542.
7. Xanthine => Urate. Xanthine + NAD+ + H2O <=> Urate + NADH + H+ (R02103, EC 1.17.1.4). Catalysed by xanthine dehydrogenase YagR molybdenum-binding subunit: MTUNDRAET4_1544; xanthine dehydrogenase YagS FAD-binding subunit: yagS; xanthine dehydrogenase YagT iron-sulfur-binding subunit: MTUNDRAET4_1542.

[Guanine ribonucleotide biosynthesis, IMP => GDP,GTP (module M00050, complete in this genome)]
1. IMP => Xanthosine 5'-phosphate. IMP + NAD+ + H2O <=> Xanthosine 5'-phosphate + NADH + H+ (R01130, EC 1.1.1.205). Catalysed by IMP dehydrogenase: guaB (MTUNDRAET4_4024).
2. Xanthosine 5'-phosphate => GMP. ATP + Xanthosine 5'-phosphate + Ammonia <=> AMP + Diphosphate + GMP (R01230, EC 6.3.5.2). Catalysed by GMP synthase (glutamine-hydrolysing): MTUNDRAET4_2873, guaA (MTUNDRAET4_1654). Alternatively: ATP + Xanthosine 5'-phosphate + L-Glutamine + H2O <=> AMP + Diphosphate + GMP + L-Glutamate (R01231, EC 6.3.5.2). Catalysed by GMP synthase (glutamine-hydrolysing): MTUNDRAET4_2873, guaA.
3. GMP <=> GDP. ATP + GMP <=> ADP + GDP (R00332, EC 2.7.4.8). Catalysed by guanylate kinase: gmk (MTUNDRAET4_1393).
4. GDP <=> GTP. ATP + GDP <=> ADP + GTP (R00330, EC 2.7.4.6). Catalysed by nucleoside-diphosphate kinase: MTUNDRAET4_0979.

[Adenine ribonucleotide biosynthesis, IMP => ADP,ATP (module M00049, complete in this genome)]
1. IMP => N6-(1,2-Dicarboxyethyl)-AMP. GTP + IMP + L-Aspartate <=> GDP + Orthophosphate + N6-(1,2-Dicarboxyethyl)-AMP (R01135, EC 6.3.4.4). Catalysed by adenylosuccinate synthase: purA (MTUNDRAET4_0823).
2. N6-(1,2-Dicarboxyethyl)-AMP => AMP. N6-(1,2-Dicarboxyethyl)-AMP <=> Fumarate + AMP (R01083, EC 4.3.2.2). Catalysed by adenylosuccinate lyase: purB.
3. AMP <=> ADP. ATP + AMP <=> 2 ADP (R00127, EC 2.7.4.3). Catalysed by adenylate kinase: adk (MTUNDRAET4_1471).
4. ADP <=> ATP. ATP + NDP <=> ADP + Nucleoside triphosphate (R00331, EC 2.7.4.6). Catalysed by nucleoside-diphosphate kinase: MTUNDRAET4_0979.

[Deoxyribonucleotide biosynthesis, ADP/GDP/CDP/UDP => dATP/dGTP/dCTP/dUTP (module M00053, complete in this genome)]
1. ADP => dADP. dADP + Thioredoxin disulfide + H2O <=> Thioredoxin + ADP (R02017, EC 1.17.4.1). Catalysed by ribonucleoside-diphosphate reductase alpha chain: nrdA (MTUNDRAET4_0019.2), MTUNDRAET4_0273.1, nrdJ (MTUNDRAET4_0243); ribonucleoside-diphosphate reductase beta chain: nrdB (MTUNDRAET4_0020.2).
2. dADP <=> dATP. ATP + dADP <=> ADP + dATP (R01137, EC 2.7.4.6). Catalysed by nucleoside-diphosphate kinase: MTUNDRAET4_0979.
3. New starting compound: GDP => dGDP. dGDP + Thioredoxin disulfide + H2O <=> GDP + Thioredoxin (R02019, EC 1.17.4.1). Catalysed by ribonucleoside-diphosphate reductase alpha chain: nrdA, MTUNDRAET4_0273.1, nrdJ; ribonucleoside-diphosphate reductase beta chain: nrdB.
4. dGDP <=> dGTP. ATP + dGDP <=> ADP + dGTP (R01857, EC 2.7.4.6). Catalysed by nucleoside-diphosphate kinase: MTUNDRAET4_0979.
5. New starting compound: CDP => dCDP. dCDP + Thioredoxin disulfide + H2O <=> Thioredoxin + CDP (R02024, EC 1.17.4.1). Catalysed by ribonucleoside-diphosphate reductase alpha chain: nrdA, MTUNDRAET4_0273.1, nrdJ; ribonucleoside-diphosphate reductase beta chain: nrdB.
6. dCDP => dCTP. ATP + dCDP <=> ADP + dCTP (R02326, EC 2.7.4.6). Catalysed by nucleoside-diphosphate kinase: MTUNDRAET4_0979.
7. New starting compound: UDP => dUDP. dUDP + Thioredoxin disulfide + H2O <=> Thioredoxin + UDP (R02018, EC 1.17.4.1). Catalysed by ribonucleoside-diphosphate reductase alpha chain: nrdA, MTUNDRAET4_0273.1, nrdJ; ribonucleoside-diphosphate reductase beta chain: nrdB.
8. dUDP => dUTP. ATP + dUDP <=> ADP + dUTP (R02331, EC 2.7.4.6). Catalysed by nucleoside-diphosphate kinase: MTUNDRAET4_0979.

[Guanine ribonucleotide degradation, GMP => Urate (module M00959, partly present)]
1. GMP => Guanosine. GMP + H2O <=> Guanosine + Orthophosphate (R01227, EC 3.1.3.5). Catalysed by 5'/3'-nucleotidase: surE.
2. Guanosine <=> Guanine. Guanosine + Orthophosphate <=> Guanine + alpha-D-Ribose 1-phosphate (R02147, EC 2.4.2.1). Catalysed by purine-nucleoside/S-methyl-5'-thioadenosine phosphorylase / adenosine deaminase: MTUNDRAET4_0679.
3. Guanine => Xanthine. Reaction R01676. No gene is listed for this step.
4. Xanthine => Urate. Reaction R02103 (MTUNDRAET4_1544, yagS, MTUNDRAET4_1542), as in step 7 of module M00958.

[Further reactions]
D-Ribose 5-phosphate => 5-Phospho-alpha-D-ribose 1-diphosphate. ATP + D-Ribose 5-phosphate <=> AMP + 5-Phospho-alpha-D-ribose 1-diphosphate (R01049, EC 2.7.6.1). Catalysed by ribose-phosphate pyrophosphokinase: MTUNDRAET4_0215.1, prsA (MTUNDRAET4_0231).
1-(5'-Phosphoribosyl)-5-amino-4-imidazolecarboxamide <=> 5-Amino-4-imidazolecarboxyamide. 1-(5'-Phosphoribosyl)-5-amino-4-imidazolecarboxamide + Diphosphate <=> 5-Amino-4-imidazolecarboxyamide + 5-Phospho-alpha-D-ribose 1-diphosphate (R04378, EC 2.4.2.7). Catalysed by adenine phosphoribosyltransferase: apt (MTUNDRAET4_3688).
dAMP <=> dADP. ATP + dAMP <=> ADP + dADP (R01547, EC 2.7.4.3). Catalysed by adenylate kinase: adk.
dAMP <=> Deoxyadenosine. dAMP + H2O <=> Deoxyadenosine + Orthophosphate (R02088, EC 3.1.3.5, 3.1.3.89). Catalysed by 5'/3'-nucleotidase: surE; 5'-nucleotidase: MTUNDRAET4_0049.2, MTUNDRAET4_0719.
AMP <=> Adenine. AMP + Diphosphate <=> Adenine + 5-Phospho-alpha-D-ribose 1-diphosphate (R00190, EC 2.4.2.7). Catalysed by adenine phosphoribosyltransferase: apt.
Adenosine <=> Adenine. Adenosine + Orthophosphate <=> Adenine + alpha-D-Ribose 1-phosphate (R01561, EC 2.4.2.1). Catalysed by purine-nucleoside/S-methyl-5'-thioadenosine phosphorylase / adenosine deaminase: MTUNDRAET4_0679.
Xanthine => Xanthosine 5'-phosphate. Xanthosine 5'-phosphate + Diphosphate <=> Xanthine + 5-Phospho-alpha-D-ribose 1-diphosphate (R02142, EC 2.4.2.22). Catalysed by xanthine phosphoribosyltransferase: gpt (MTUNDRAET4_2029).
Xanthosine 5'-phosphate => Xanthosine. Xanthosine 5'-phosphate + H2O <=> Xanthosine + Orthophosphate (R02719, EC 3.1.3.5). Catalysed by 5'/3'-nucleotidase: surE.
Urea => HCO3- + Ammonia. Urea + 2 H2O <=> HCO3- + 2 Ammonia (R13420, EC 3.5.1.5). Catalysed by urease subunit alpha: ureC (MTUNDRAET4_2851), ureC (MTUNDRAET4_1848); urease subunit beta: ureB (MTUNDRAET4_2850); urease subunit gamma: ureA (MTUNDRAET4_2849); urease subunit gamma/beta: ureAB (MTUNDRAET4_1849).
ATP => AMP. ATP + H2O <=> AMP + Diphosphate (R00087, EC 3.6.1.9). Catalysed by nucleoside triphosphate diphosphatase: mazG (MTUNDRAET4_1127).
ATP => 3',5'-Cyclic AMP. ATP <=> 3',5'-Cyclic AMP + Diphosphate (R00089, EC 4.6.1.1). Catalysed by adenylate cyclase: MTUNDRAET4_0115, MTUNDRAET4_3141, MTUNDRAET4_0485.
Guanine => GMP. GMP + Diphosphate <=> Guanine + 5-Phospho-alpha-D-ribose 1-diphosphate (R01229, EC 2.4.2.22). Catalysed by xanthine phosphoribosyltransferase: gpt.
dGTP => dGMP. dGTP + H2O <=> dGMP + Diphosphate (R01855, EC 3.6.1.-). Catalysed by XTP/dITP diphosphohydrolase: MTUNDRAET4_3683.
dGMP <=> Deoxyguanosine. dGMP + H2O <=> Deoxyguanosine + Orthophosphate (R01968, EC 3.1.3.5, 3.1.3.89). Catalysed by 5'/3'-nucleotidase: surE; 5'-nucleotidase: MTUNDRAET4_0049.2, MTUNDRAET4_0719.
dGMP <=> dGDP. ATP + dGMP <=> ADP + dGDP (R02090, EC 2.7.4.8). Catalysed by guanylate kinase: gmk.
N6-Succino-2-amino-2'-deoxyadenylate => dZMP. N6-Succino-2-amino-2'-deoxyadenylate <=> dZMP + Fumarate (R12851, EC 4.3.2.2). Catalysed by adenylosuccinate lyase: purB.
dZMP => dZDP. dZMP + ATP <=> dZDP + ADP (R12852, EC 2.7.4.8). Catalysed by guanylate kinase: gmk.
dZDP => dZTP. dZDP + ATP <=> dZTP + ADP (R12853, EC 2.7.4.6). Catalysed by nucleoside-diphosphate kinase: MTUNDRAET4_0979.
dGTP => Deoxyguanosine. dGTP + H2O <=> Deoxyguanosine + Triphosphate (R01856, EC 3.1.5.1). Catalysed by dGTPase: MTUNDRAET4_1080.
GTP => GMP. GTP + H2O <=> GMP + Diphosphate (R00426, EC 3.6.1.9). Catalysed by nucleoside triphosphate diphosphatase: mazG.
GTP => Guanosine 3'-diphosphate 5'-triphosphate. ATP + GTP <=> AMP + Guanosine 3'-diphosphate 5'-triphosphate (R00429, EC 2.7.6.5). Catalysed by GTP diphosphokinase / guanosine-3',5'-bis(diphosphate) 3'-diphosphatase: rsh (MTUNDRAET4_1400).
Guanosine 3'-diphosphate 5'-triphosphate <=> Guanosine 3',5'-bis(diphosphate). Guanosine 3'-diphosphate 5'-triphosphate + H2O <=> Guanosine 3',5'-bis(diphosphate) + Orthophosphate (R03409, EC 3.6.1.11, 3.6.1.40). Catalysed by exopolyphosphatase / guanosine-5'-triphosphate,3'-diphosphate pyrophosphatase: MTUNDRAET4_4020, ppx (MTUNDRAET4_1295).
Guanosine 3',5'-bis(diphosphate) <=> GDP. Guanosine 3',5'-bis(diphosphate) + H2O <=> GDP + Diphosphate (R00336, EC 3.1.7.2). Catalysed by GTP diphosphokinase / guanosine-3',5'-bis(diphosphate) 3'-diphosphatase: rsh.
GTP => 3',5'-Cyclic GMP. GTP <=> 3',5'-Cyclic GMP + Diphosphate (R00434, EC 4.6.1.1). Catalysed by adenylate cyclase: MTUNDRAET4_0115, MTUNDRAET4_3141, MTUNDRAET4_0485.
IDP <=> ITP. ATP + IDP <=> ADP + ITP (R00722, EC 2.7.4.6). Catalysed by nucleoside-diphosphate kinase: MTUNDRAET4_0979.
ITP => IMP. ITP + H2O <=> IMP + Diphosphate (R00720, EC 3.6.1.66). Catalysed by XTP/dITP diphosphohydrolase: MTUNDRAET4_3683; nucleoside triphosphate diphosphatase: mazG.
alpha-D-Ribose 1-phosphate <=> D-Ribose 5-phosphate (R01057, EC 5.4.2.2). Catalysed by phosphoglucomutase: pgm (MTUNDRAET4_1288); phosphomannomutase / phosphoglucomutase: MTUNDRAET4_2906.
XTP => Xanthosine 5'-phosphate. XTP + H2O <=> Xanthosine 5'-phosphate + Diphosphate (R02720, EC 3.6.1.66). Catalysed by XTP/dITP diphosphohydrolase: MTUNDRAET4_3683.
dIDP <=> dITP. ATP + dIDP <=> ADP + dITP (R03530, EC 2.7.4.6). Catalysed by nucleoside-diphosphate kinase: MTUNDRAET4_0979.
dITP => 2'-Deoxyinosine 5'-phosphate. dITP + H2O <=> 2'-Deoxyinosine 5'-phosphate + Diphosphate (R03531, EC 3.6.1.66). Catalysed by XTP/dITP diphosphohydrolase: MTUNDRAET4_3683.
2',3'-Cyclic AMP => 3'-AMP. 2',3'-Cyclic AMP + H2O <=> 3'-AMP (R03537, EC 3.1.4.16). Catalysed by 2',3'-cyclic-nucleotide 2'-phosphodiesterase: ymdB (MTUNDRAET4_3757).
3'-AMP => Adenosine. 3'-AMP + H2O <=> Adenosine + Orthophosphate (R01562, EC 3.1.3.6). Catalysed by 5'/3'-nucleotidase: surE.
2',3'-Cyclic GMP => Guanosine 3'-phosphate. 2',3'-Cyclic GMP + H2O <=> Guanosine 3'-phosphate (R05135, EC 3.1.4.16). Catalysed by 2',3'-cyclic-nucleotide 2'-phosphodiesterase: ymdB.
Guanosine 3'-phosphate => Guanosine. Guanosine 3'-phosphate + H2O <=> Guanosine + Orthophosphate (R02148, EC 3.1.3.6). Catalysed by 5'/3'-nucleotidase: surE.
Sulfate => Adenylyl sulfate. ATP + Sulfate <=> Diphosphate + Adenylyl sulfate (R00529, EC 2.7.7.4). Catalysed by bifunctional enzyme CysN/CysC: nodQ (MTUNDRAET4_2399); sulfate adenylyltransferase subunit 2: cysD (MTUNDRAET4_2398).
Adenylyl sulfate => 3'-Phosphoadenylyl sulfate. ATP + Adenylyl sulfate <=> ADP + 3'-Phosphoadenylyl sulfate (R00509, EC 2.7.1.25). Catalysed by bifunctional enzyme CysN/CysC: nodQ.

[Compounds on the reference map, across all species]
ATP; ADP; CO2; Ammonia; AMP; GDP; Glycine; DNA; GTP; RNA; Glyoxylate; 3'-Phosphoadenylyl sulfate; Adenosine 3',5'-bisphosphate; Sulfate; L-Glutamine; ITP; Urea; IDP; D-Ribose 5-phosphate; 5-Phospho-alpha-D-ribose 1-diphosphate; IMP; dATP; GMP; Adenine; Carbamoyl phosphate; dADP; Oxalate; Adenosine; Adenylyl sulfate; Guanine; Hypoxanthine; dGTP; HCO3-; Inosine; ADP-ribose; Deoxyguanosine; dAMP; dGDP; dGMP; Urate; Xanthine; Guanosine; Allantoate; Deoxyadenosine; 3',5'-Cyclic AMP; (S)-Ureidoglycolate; alpha-D-Ribose 1-phosphate; Xanthosine 5'-phosphate; XTP; Oxalureate; 3',5'-Cyclic GMP; Guanosine 3',5'-bis(diphosphate); P1,P4-Bis(5'-adenosyl)tetraphosphate; P1,P4-Bis(5'-guanosyl) tetraphosphate; dIDP; dITP; 3'-AMP; Oxamate; Xanthosine; (S)-Ureidoglycine; (R)(-)-Allantoin; (S)-Allantoin; 2',3'-Cyclic AMP; N-Formiminoglycine; 5-Phosphoribosylamine; Aminoimidazole ribotide; Adenosine tetraphosphate; Inosine 5'-tetraphosphate; N6-(1,2-Dicarboxyethyl)-AMP; 5'-Phosphoribosylglycinamide; 5-Amino-4-imidazolecarboxyamide; 5'-Phosphoribosyl-N-formylglycinamide; P1,P4-Bis(5'-xanthosyl) tetraphosphate; Guanosine 3'-diphosphate 5'-triphosphate; 2-(Formamido)-N1-(5'-phosphoribosyl)acetamidine; 1-(5'-Phosphoribosyl)-5-amino-4-imidazolecarboxamide; 1-(5'-Phosphoribosyl)-5-formamido-4-imidazolecarboxamide; 1-(5-Phospho-D-ribosyl)-5-amino-4-imidazolecarboxylate; 1-(5'-Phosphoribosyl)-5-amino-4-(N-succinocarboxamide)-imidazole; 5-Aminoimidazole; Deoxyinosine; Urate-3-ribonucleoside; 5-Ureido-4-imidazole carboxylate; 5-Amino-4-imidazole carboxylate; Acetyl adenylate; Guanosine 3'-phosphate; 2',3'-Cyclic GMP; Imidazolone; 2'-Deoxyinosine 5'-phosphate; P1,P3-Bis(5'-adenosyl) triphosphate; 5'-Benzoylphosphoadenosine; 5'-Butyrylphosphoinosine; 5-Hydroxyisourate; 5-Hydroxy-2-oxo-4-ureido-2,5-dihydro-1H-imidazole-5-carboxylate; 5-Carboxyamino-1-(5-phospho-D-ribosyl)imidazole; N6-Succino-2-amino-2'-deoxyadenylate; dZMP; dZDP; dZTP; 8-Hydroxyadenine; 2,8-Dihydroxyadenine

[Modules complete in this genome]
De novo purine biosynthesis, PRPP + glutamine => IMP (M00048)
Adenine ribonucleotide biosynthesis, IMP => ADP,ATP (M00049)
Guanine ribonucleotide biosynthesis, IMP => GDP,GTP (M00050)
Deoxyribonucleotide biosynthesis, ADP/GDP/CDP/UDP => dATP/dGTP/dCTP/dUTP (M00053)
PRPP biosynthesis, ribose-5P => PRPP (M00005)
Adenine ribonucleotide degradation, AMP => Urate (M00958)

[Related pathways]
Pentose phosphate pathway; Arginine biosynthesis; Alanine, aspartate and glutamate metabolism; Glycine, serine and threonine metabolism; Histidine metabolism; Glyoxylate and dicarboxylate metabolism; Thiamine metabolism; Riboflavin metabolism; Folate biosynthesis
